Phytohormone action > gibberellin
Musa acuminata, MapMan bin assignment (PLAZA 5.0)

Identifier: 11.6
Parent bin: Phytohormone action
Child terms with annotated genes: Phytohormone action > gibberellin > biosynthesis (17); Phytohormone action > gibberellin > perception and signal transduction (16); Phytohormone action > gibberellin > modification and degradation (13); Phytohormone action > gibberellin > transport (1)

Phytohormone action > gibberellin > biosynthesis (17):
Ma00_g04460, Ma02_g01570, Ma03_g28580, Ma04_g08950, Ma04_g15900, Ma05_g09490, Ma06_g02640, Ma06_g27710, Ma07_g13100, Ma08_g15080, Ma08_g31860, Ma08_g31870, Ma08_g32850, Ma10_g00200, Ma10_g07600, Ma11_g10500, Ma11_g17210

Phytohormone action > gibberellin > perception and signal transduction (16):
Ma10_g19630, Ma08_g17700, Ma01_g14650, Ma05_g29830, Ma06_g36470, Ma06_g22250, Ma08_g05760, Ma03_g26130, Ma05_g29810, Ma06_g17630, Ma04_g11390, Ma02_g24350, Ma10_g12780, Ma09_g23110, Ma07_g27440, Ma03_g31140

Phytohormone action > gibberellin > modification and degradation (13):
Ma03_g03460, Ma10_g29160, Ma06_g34050, Ma11_g23300, Ma07_g13800, Ma10_g21550, Ma04_g15130, Ma09_g24110, Ma03_g32620, Ma03_g14360, Ma09_g06290, Ma06_g28600, Ma08_g27900

Phytohormone action > gibberellin > transport (1):
Ma05_g26750
